Nucleotide excision repair - Callithrix jacchus (white-tufted-ear marmoset)
KEGG pathway cjc03420
Organism: Callithrix jacchus (white-tufted-ear marmoset) (Eukaryotes > Animals > Mammals > Primates)
Genes are placed on KEGG's reference pathway by orthology. The organism may not use every step.
Class: Genetic Information Processing > Replication and repair

Nucleotide excision repair (NER) is a mechanism to recognize and repair bulky DNA damage caused by compounds, environmental carcinogens, and exposure to UV-light. In humans hereditary defects in the NER pathway are linked to at least three diseases: xeroderma pigmentosum (XP), Cockayne syndrome (CS), and trichothiodystrophy (TTD). The repair of damaged DNA involves at least 30 polypeptides within two different sub-pathways of NER known as transcription-coupled repair (TCR-NER) and global genome repair (GGR-NER). TCR refers to the expedited repair of lesions located in the actively transcribed strand of genes by RNA polymerase II (RNAP II). In GGR-NER the first step of damage recognition involves XPC-hHR23B complex together with XPE complex (in prokaryotes, uvrAB complex). The following steps of GGR-NER and TCR-NER are similar.

Genes:
CDK7 (100389970): cyclin-dependent kinase 7 isoform X1 [K02202; EC 2.7.11.22, 2.7.11.23]
POLE (100409761): DNA polymerase epsilon catalytic subunit A isoform X1 [K02324; EC 2.7.7.7]
POLE2 (100403941): DNA polymerase epsilon subunit 2 [K02325; EC 2.7.7.7]
POLE3 (100394191): DNA polymerase epsilon subunit 3 [K02326; EC 2.7.7.7]
POLD1 (100389890): DNA polymerase delta catalytic subunit isoform X1 [K02327; EC 2.7.7.7]
POLD2 (100408422): DNA polymerase delta subunit 2 [K02328]
POLR2A (100389642): DNA-directed RNA polymerase II subunit RPB1 [K03006; EC 2.7.7.6]
108589652: DNA-directed RNA polymerases I, II, and III subunit RPABC5 [K03007]
POLR2L (118145574): DNA-directed RNA polymerases I, II, and III subunit RPABC5 [K03007]
POLR2J (100387557): DNA-directed RNA polymerase II subunit RPB11-a [K03008]
108590593: DNA-directed RNA polymerases I, II, and III subunit RPABC4 [K03009]
108590659: DNA-directed RNA polymerases I, II, and III subunit RPABC4-like [K03009]
108591261: DNA-directed RNA polymerases I, II, and III subunit RPABC4 [K03009]
108591563: DNA-directed RNA polymerases I, II, and III subunit RPABC4-like [K03009]
108592192: DNA-directed RNA polymerases I, II, and III subunit RPABC4 [K03009]
POLR2B (100398671): DNA-directed RNA polymerase II subunit RPB2 isoform X1 [K03010; EC 2.7.7.6]
POLR2C (100413281): DNA-directed RNA polymerase II subunit RPB3 isoform X1 [K03011]
POLR2D (100397396): DNA-directed RNA polymerase II subunit RPB4 [K03012]
POLR2E (100393628): DNA-directed RNA polymerases I, II, and III subunit RPABC1 isoform X2 [K03013]
POLR2F (100404599): DNA-directed RNA polymerases I, II, and III subunit RPABC2 isoform X2 [K03014]
POLR2G (100398629): DNA-directed RNA polymerase II subunit RPB7 isoform X1 [K03015]
POLR2H (100394075): DNA-directed RNA polymerases I, II, and III subunit RPABC3 isoform X1 [K03016]
POLR2I (100411511): DNA-directed RNA polymerase II subunit RPB9 isoform X2 [K03017]
GTF2H1 (100403838): general transcription factor IIH subunit 1 isoform X1 [K03141]
GTF2H2 (100386966): general transcription factor IIH subunit 2 isoform X1 [K03142]
GTF2H3 (100385369): general transcription factor IIH subunit 3 isoform X2 [K03143]
GTF2H4 (103792347): general transcription factor IIH subunit 4 [K03144]
POLD3 (100403947): DNA polymerase delta subunit 3 [K03504]
POLD4 (100396084): DNA polymerase delta subunit 4 [K03505]
POLE4 (100414929): DNA polymerase epsilon subunit 4 isoform X1 [K03506; EC 2.7.7.7]
RBX1 (100391523): E3 ubiquitin-protein ligase RBX1 [K03868; EC 2.3.2.32]
103796394: E3 ubiquitin-protein ligase RBX1-like [K03868; EC 2.3.2.32]
PCNA (100401232): proliferating cell nuclear antigen [K04802]
CCNH (100414837): cyclin-H isoform X1 [K06634]
RPA1 (100402829): replication protein A 70 kDa DNA-binding subunit isoform X1 [K07466]
DDB2 (100390419): DNA damage-binding protein 2 isoform X1 [K10140]
ERCC8 (100405074): DNA excision repair protein ERCC-8 isoform X1 [K10570]
CUL4B (100394843): cullin-4B isoform X2 [K10609]
CUL4A (100411111): cullin-4A isoform X2 [K10609]
DDB1 (100386689): DNA damage-binding protein 1 isoform X1 [K10610]
RPA2 (100394036): LOW QUALITY PROTEIN: replication protein A 32 kDa subunit [K10739]
103788971: replication protein A 32 kDa subunit [K10739]
RPA3 (100405018): replication protein A 14 kDa subunit [K10740]
RPA4 (100396287): replication protein A 30 kDa subunit [K10741]
LIG1 (100415094): DNA ligase 1 isoform X1 [K10747; EC 6.5.1.1, 6.5.1.6, 6.5.1.7]
RFC1 (100387005): replication factor C subunit 1 [K10754]
100390343: LOW QUALITY PROTEIN: replication factor C subunit 2-like [K10755]
RFC2 (100396246): replication factor C subunit 2 isoform X2 [K10755]
RFC4 (100406885): replication factor C subunit 4 [K10755]
RFC3 (100400035): replication factor C subunit 3 isoform X1 [K10756]
RFC5 (100406982): replication factor C subunit 5 isoform X1 [K10756]
XPC (100389371): DNA repair protein complementing XP-C cells isoform X1 [K10838]
RAD23A (100402325): UV excision repair protein RAD23 homolog A isoform X1 [K10839]
RAD23B (100406148): UV excision repair protein RAD23 homolog B isoform X1 [K10839]
CETN2 (100399306): centrin-2 [K10840]
103792567: centrin-2-like [K10840]
103794888: centrin-2-like [K10840]
ERCC6 (100396227): DNA excision repair protein ERCC-6 isoform X1 [K10841]
MNAT1 (100407952): CDK-activating kinase assembly factor MAT1 isoform X1 [K10842]
ERCC3 (100407075): general transcription and DNA repair factor IIH helicase subunit XPB isoform X1 [K10843; EC 5.6.2.4]
ERCC2 (100407061): general transcription and DNA repair factor IIH helicase subunit XPD isoform X1 [K10844; EC 5.6.2.3]
GTF2H5 (100401975): general transcription factor IIH subunit 5 [K10845]
ERCC5 (100393826): DNA excision repair protein ERCC-5 isoform X1 [K10846]
XPA (100398521): DNA repair protein complementing XP-A cells isoform X1 [K10847]
ERCC4 (100395516): DNA repair endonuclease XPF isoform X1 [K10848; EC 3.1.-.-]
ERCC1 (100399191): DNA excision repair protein ERCC-1 isoform X1 [K10849]
POLR2M (118144767): DNA-directed RNA polymerase II subunit GRINL1A [K21987]
UVSSA (100411027): UV-stimulated scaffold protein A isoform X1 [K23720]
